A KEGG organism pathway
Organism: Spiribacter roseus (Prokaryotes > Bacteria > other Gammaproteobacteria > Spiribacter)
Projected from a reference pathway through KEGG orthologs, so not all of it need apply to this organism.

[Genes]
- BBH56_07550: DNA-directed RNA polymerase subunit beta [K03043; EC 2.7.7.6]
- BBH56_07545: DNA-directed RNA polymerase subunit beta' [K03046; EC 2.7.7.6]
- BBH56_07390: DNA-directed RNA polymerase subunit alpha [K03040; EC 2.7.7.6]
- BBH56_00570: DNA-directed RNA polymerase subunit omega [K03060; EC 2.7.7.6]

Name of this pathway: RNA polymerase - Spiribacter roseus
KEGG pathway sros03020
Class: Genetic Information Processing > Transcription
